Transport in Calderihabitans maritimus KKC1
Subsystem of EMBL GEMs Calderihabitans maritimus KKC1, a genome-scale metabolic model of Calderihabitans maritimus KKC1. It holds 54 reactions and 59 genes.
The model file names no subsystems; reactions are grouped by the subsystem or pathway that their identifiers have in BiGG, VMH, KEGG or MetaCyc, so a group may be only a fragment of its pathway.

1. 2 Phosphoglycolate transport inout via proton symport (2PGLYCt6)
   H+ [extracellular space] + 2-Phosphoglycolate [extracellular space] <-> 2-Phosphoglycolate [cytosol] + H+ [cytosol]

2. 5 Methylthio D ribose transport inout via proton symport (5MTRt2)
   5-Methylthio-D-ribose [extracellular space] + H+ [extracellular space] <-> 5-Methylthio-D-ribose [cytosol] + H+ [cytosol]

3. 4 aminobenzoate extracellular to cytosol (ABZtex)
   4-Aminobenzoate [extracellular space] <-> 4-Aminobenzoate [cytosol]

4. L-alanine transport via ABC system (ALAabc)
   ATP [cytosol] + H2O [cytosol] + L-Alanine [extracellular space] -> ADP [cytosol] + L-Alanine [cytosol] + H+ [cytosol] + Phosphate [cytosol]
   Genes: WP_088554758.1 and WP_088554759.1 and WP_088554760.1 and WP_088554761.1 and WP_088554762.1

5. Cadmium transport out via ABC system (CD2abc1), EC 3.6.3.46
   ATP [cytosol] + Cadmium [cytosol] + H2O [cytosol] -> ADP [cytosol] + H+ [cytosol] + Phosphate [cytosol] + Cadmium [extracellular space]
   Genes: WP_088553886.1

6. Choline transport via ABC system (CHLabc)
   ATP [cytosol] + H2O [cytosol] + Choline [extracellular space] -> ADP [cytosol] + Choline [cytosol] + H+ [cytosol] + Phosphate [cytosol]
   Genes: WP_088555127.1 and WP_088555128.1 and WP_088555129.1 and WP_088555130.1

7. Citrulline reversible transport via proton symport (CITRt2r)
   H+ [extracellular space] + L-Citrulline [extracellular space] <-> L-Citrulline [cytosol] + H+ [cytosol]

8. Citrate transport in via Mn complex (CITt11)
   Citrate [extracellular space] + H+ [extracellular space] + Mn2+ [extracellular space] -> Citrate [cytosol] + H+ [cytosol] + Mn2+ [cytosol]

9. Citrate transport in via Ni complex (CITt12)
   Citrate [extracellular space] + H+ [extracellular space] + Nickel [extracellular space] -> Citrate [cytosol] + H+ [cytosol] + Nickel [cytosol]

10. Citrate transport in via Zn complex (CITt15)
   Citrate [extracellular space] + H+ [extracellular space] + Zinc [extracellular space] -> Citrate [cytosol] + H+ [cytosol] + Zinc [cytosol]

11. Cobalt transport via ABC system (COabc)
   ATP [cytosol] + H2O [cytosol] + Co2+ [extracellular space] -> ADP [cytosol] + Co2+ [cytosol] + H+ [cytosol] + Phosphate [cytosol]
   Genes: (WP_088552492.1 and WP_088552493.1 and WP_088552494.1) or (WP_088554604.1 and WP_088554605.1 and WP_088554606.1)

12. L-carnitine transport via ABC system (CRNabc)
   ATP [cytosol] + H2O [cytosol] + L-Carnitine [extracellular space] -> ADP [cytosol] + L-Carnitine [cytosol] + H+ [cytosol] + Phosphate [cytosol]
   Genes: WP_088555127.1 and WP_088555128.1 and WP_088555129.1 and WP_088555130.1

13. Copper export via ATPase (Cut1), EC 3.6.3.4
   ATP [cytosol] + Cu2+ [cytosol] + H2O [cytosol] -> ADP [cytosol] + H+ [cytosol] + Phosphate [cytosol] + Cu2+ [extracellular space]
   Genes: WP_088554810.1 or WP_088554925.1

14. L cystine transport via ABC system (CYSTabc)
   ATP [cytosol] + H2O [cytosol] + L-Cystathionine [extracellular space] -> ADP [cytosol] + L-Cystathionine [cytosol] + H+ [cytosol] + Phosphate [cytosol]

15. D-alanine transport via proton symport (DALAt2r)
   D-Alanine [extracellular space] + H+ [extracellular space] <-> D-Alanine [cytosol] + H+ [cytosol]
   Genes: WP_088553183.1

16. Dipeptide transport via ABC system  cgly (DIPEPabc15)
   ATP [cytosol] + H2O [cytosol] + Cys-Gly [extracellular space] -> ADP [cytosol] + Cys-Gly [cytosol] + H+ [cytosol] + Phosphate [cytosol]
   Genes: WP_088554123.1 and WP_088554124.1 and WP_088554125.1 and WP_088554126.1

17. D-serine transport via proton symport (DSERt2)
   H+ [extracellular space] + D-Serine [extracellular space] <-> H+ [cytosol] + D-Serine [cytosol]
   Genes: WP_088553183.1

18. Iron (II) transport via ABC system (FE2abc)
   ATP [cytosol] + H2O [cytosol] + Fe2+ [extracellular space] -> ADP [cytosol] + Fe2+ [cytosol] + H+ [cytosol] + Phosphate [cytosol]
   Genes: WP_088552551.1 or WP_088554498.1 or (WP_088552552.1 and WP_088552553.1) or (WP_088552601.1 and WP_088552636.1 and WP_088552637.1)

19. Iron (III) transport via ABC system (FE3abc), EC 3.6.3.30
   ATP [cytosol] + H2O [cytosol] + Fe3+ [extracellular space] -> ADP [cytosol] + Fe3+ [cytosol] + H+ [cytosol] + Phosphate [cytosol]
   Genes: WP_088553609.1 and WP_088553610.1 and WP_088553827.1

20. D-fructose transport via PEP:Pyr PTS (FRUpts)
   Phosphoenolpyruvate [cytosol] + D-Fructose [extracellular space] -> D-Fructose 1-phosphate [cytosol] + Pyruvate [cytosol]
   Genes: WP_088553537.1 and WP_088553538.1 and WP_088553539.1

21. Galactitol transport via PEP:Pyr PTS (GALTpts)
   Phosphoenolpyruvate [cytosol] + Galactitol [extracellular space] -> Galactitol 1-phosphate [cytosol] + Pyruvate [cytosol]

22. Gamma butyrobetaine transport in via ABC system (GBBTNabc)
   ATP [cytosol] + H2O [cytosol] + Gamma-butyrobetaine [extracellular space] -> ADP [cytosol] + Gamma-butyrobetaine [cytosol] + H+ [cytosol] + Phosphate [cytosol]
   Genes: WP_088555127.1 and WP_088555128.1 and WP_088555129.1 and WP_088555130.1

23. D gluconate transport via proton symport (GLCNt2ir)
   H+ [extracellular space] + D Gluconate [extracellular space] -> H+ [cytosol] + D Gluconate [cytosol]

24. D-gluconate transport via proton symport, reversible (GLCNt2r)
   D-Gluconate [extracellular space] + H+ [extracellular space] <-> D-Gluconate [cytosol] + H+ [cytosol]

25. L-glutamate transport via ABC system (GLUabc), EC 3.6.3.21
   ATP [cytosol] + H2O [cytosol] + L-Glutamate [extracellular space] -> ADP [cytosol] + L-Glutamate [cytosol] + H+ [cytosol] + Phosphate [cytosol]
   Genes: WP_088554354.1 and WP_088554355.1

26. Glycerol 3 phosphate transport in via proton symport (GLY3Pt2)
   Glycerol 3-phosphate [extracellular space] + H+ [extracellular space] -> Glycerol 3-phosphate [cytosol] + H+ [cytosol]

27. Glycine betaine transport via proton symport, reversible (GLYBt2r)
   Glycine betaine [extracellular space] + H+ [extracellular space] <-> Glycine betaine [cytosol] + H+ [cytosol]

28. Hexadecanoate transport via proton symport (HDCAt2pp)
   H+ [periplasm] + Hexadecanoate (n-C16:0) [periplasm] -> H+ [cytosol] + Hexadecanoate (n-C16:0) [cytosol]
   Genes: WP_088554886.1

29. Indoleacetaldehyde transport  extracellular (ID3ACALDt)
   Indole 3 acetaldehyde [cytosol] <-> Indole 3 acetaldehyde [extracellular space]

30. L-isoleucine transport via ABC system (ILEabc)
   ATP [cytosol] + H2O [cytosol] + L-Isoleucine [extracellular space] -> ADP [cytosol] + H+ [cytosol] + L-Isoleucine [cytosol] + Phosphate [cytosol]
   Genes: WP_088554758.1 and WP_088554759.1 and WP_088554760.1 and WP_088554761.1 and WP_088554762.1

31. Inositol transport in via ABC transport (INSTabc)
   ATP [cytosol] + H2O [cytosol] + Myo-Inositol [extracellular space] -> ADP [cytosol] + H+ [cytosol] + Myo-Inositol [cytosol] + Phosphate [cytosol]
   Genes: WP_088553741.1 and WP_088553742.1 and WP_088553743.1 and WP_088553775.1

32. Inositol transport in via proton symport (INSTt2)
   H+ [extracellular space] + Myo-Inositol [extracellular space] <-> H+ [cytosol] + Myo-Inositol [cytosol]

33. L-leucine transport via ABC system (LEUabc)
   ATP [cytosol] + H2O [cytosol] + L-Leucine [extracellular space] -> ADP [cytosol] + H+ [cytosol] + L-Leucine [cytosol] + Phosphate [cytosol]
   Genes: WP_088554758.1 and WP_088554759.1 and WP_088554760.1 and WP_088554761.1 and WP_088554762.1

34. L lysine transport out via proton antiport reversible (LYSt3r)
   L-Lysine [cytosol] + H+ [extracellular space] -> H+ [cytosol] + L-Lysine [extracellular space]
   Genes: WP_088554287.1

35. D-mannose transport via PEP:Pyr PTS (MANpts)
   Phosphoenolpyruvate [cytosol] + D-Mannose [extracellular space] -> D-Mannose 6-phosphate [cytosol] + Pyruvate [cytosol]
   Genes: WP_088553537.1 and WP_088553538.1 and WP_088553539.1

36. L-methionine transport via ABC system (METabc)
   ATP [cytosol] + H2O [cytosol] + L-Methionine [extracellular space] -> ADP [cytosol] + H+ [cytosol] + L-Methionine [cytosol] + Phosphate [cytosol]
   Genes: WP_088553782.1 and WP_088553783.1 and WP_088553784.1

37. Magnesium transport in/out via permease (no H+) (MGt5)
   Magnesium [extracellular space] -> Magnesium [cytosol]
   Genes: WP_088554573.1

38. Molybdate transport via ABC system (MOBDabc), EC 3.6.3.29
   ATP [cytosol] + H2O [cytosol] + Molybdate [extracellular space] -> ADP [cytosol] + H+ [cytosol] + Molybdate [cytosol] + Phosphate [cytosol]
   Genes: (WP_088554953.1 and WP_088554954.1 and WP_088554955.1) or (WP_088553594.1 and WP_088554953.1 and WP_088554954.1 and WP_088554955.1)

39. Ammonia ireversible transport (periplasm) (NH4tpp_1)
   H+ [periplasm] + Ammonium [periplasm] -> H+ [cytosol] + Ammonium [cytosol]
   Genes: WP_088553407.1

40. O-antigen unit (O5) translocase (OAO5t3pp)
   H+ [periplasm] + Undecaprenyl diphosphate galactose-rhamnose-mannose-abequose-acetyl [cytosol] -> H+ [cytosol] + Undecaprenyl diphosphate galactose-rhamnose-mannose-abequose-acetyl [periplasm]

41. O-antigen unit (O5) translocase (OAO5t3ex)
   Undecaprenyl diphosphate galactose-rhamnose-mannose-abequose-acetyl [periplasm] -> Undecaprenyl diphosphate galactose-rhamnose-mannose-abequose-acetyl [extracellular space]

42. Octadecenoate transport via proton symport (OCDCEAt2pp)
   H+ [periplasm] + Octadecenoate (n-C18:1) [periplasm] -> H+ [cytosol] + Octadecenoate (n-C18:1) [cytosol]

43. PACt2r
   H+ [extracellular space] + Phenylacetic acid [extracellular space] <-> H+ [cytosol] + Phenylacetic acid [cytosol]

44. Phosphate transport via ABC system (PIabc), EC 3.6.3.27
   ATP [cytosol] + H2O [cytosol] + Phosphate [extracellular space] -> ADP [cytosol] + H+ [cytosol] + 2 Phosphate [cytosol]
   Genes: WP_088554671.1 or (WP_088554669.1 and WP_088554670.1 and WP_088554671.1 and WP_088554715.1)

45. Phosphate transport in/out via three Na+ symporter (PIt7)
   3 Sodium [extracellular space] + Phosphate [extracellular space] -> 3 Sodium [cytosol] + Phosphate [cytosol]
   Genes: WP_088553070.1

46. Raffinose transport in via proton symport (RAFFINt2)
   H+ [extracellular space] + Raffinose [extracellular space] -> H+ [cytosol] + Raffinose [cytosol]

47. Sulfur diffusion (St)
   Sulfur [extracellular space] <-> Sulfur [cytosol]
   Genes: none (spontaneous)

48. Sucrose transport via PEP:Pyr PTS (SUCpts)
   Phosphoenolpyruvate [cytosol] + Sucrose [extracellular space] -> Pyruvate [cytosol] + Sucrose 6-phosphate [cytosol]

49. Thymidine transport in via proton symport (THMDt2)
   H+ [extracellular space] + Thymidine [extracellular space] -> H+ [cytosol] + Thymidine [cytosol]

50. Thymine transport inout via proton symport (THMt6)
   H+ [extracellular space] + Thymine [extracellular space] <-> H+ [cytosol] + Thymine [cytosol]

51. Tetradecanoate transport via proton symport (TTDCAt2pp)
   H+ [periplasm] + Tetradecanoate (n-C14:0) [periplasm] -> H+ [cytosol] + Tetradecanoate (n-C14:0) [cytosol]

52. L-valine transport via ABC system (VALabc)
   ATP [cytosol] + H2O [cytosol] + L-Valine [extracellular space] -> ADP [cytosol] + H+ [cytosol] + Phosphate [cytosol] + L-Valine [cytosol]
   Genes: WP_088554758.1 and WP_088554759.1 and WP_088554760.1 and WP_088554761.1 and WP_088554762.1

53. Formate transport in via proton symport (FORt2)
   Formate [extracellular space] + H+ [extracellular space] -> Formate [cytosol] + H+ [cytosol]
   Genes: WP_088555189.1

54. Formate transport via diffusion (FORti)
   Formate [cytosol] -> Formate [extracellular space]
   Genes: WP_088555189.1

Genes: WP_088554758.1, WP_088554759.1, WP_088554760.1, WP_088554761.1, WP_088554762.1, WP_088553886.1, WP_088555127.1, WP_088555128.1, WP_088555129.1, WP_088555130.1, WP_088552492.1, WP_088552493.1, WP_088552494.1, WP_088554604.1, WP_088554605.1, WP_088554606.1, WP_088554810.1, WP_088554925.1, WP_088553183.1, WP_088554123.1, WP_088554124.1, WP_088554125.1, WP_088554126.1, WP_088552551.1, WP_088554498.1, WP_088552552.1, WP_088552553.1, WP_088552601.1, WP_088552636.1, WP_088552637.1, WP_088553609.1, WP_088553610.1, WP_088553827.1, WP_088555189.1, WP_088553537.1, WP_088553538.1, WP_088553539.1, WP_088554354.1, WP_088554355.1, WP_088554886.1, WP_088553741.1, WP_088553742.1, WP_088553743.1, WP_088553775.1, WP_088554287.1, WP_088553782.1, WP_088553783.1, WP_088553784.1, WP_088554573.1, WP_088554953.1, WP_088554954.1, WP_088554955.1, WP_088553594.1, WP_088553407.1, WP_088554671.1, WP_088554669.1, WP_088554670.1, WP_088554715.1, WP_088553070.1